L-valine biosynthesis in Rodentibacter myodis

Class: Amino-acid biosynthesis. Proteins placed by automatic annotation (unreviewed entries).

Sub-pathway: L-valine from pyruvate
Step 1 of 4: acetolactate synthase (EC 2.2.1.6). Genes: BKL49_11500 (A0A1V3JFP5), BKL49_07755 (A0A1V3JN20), BKL49_07760 (A0A1V3JPJ2)
  2 pyruvate + H(+) = (2S)-2-acetolactate + CO2 [RHEA:25249]
Step 2 of 4: ketol-acid reductoisomerase (NADP(+)) (EC 1.1.1.86); ketol-acid reductoisomerase [NAD(P)(+)] (EC 1.1.1.383). Genes: ilvC (BKL49_08255, A0A1V3JNS8)
  (2R)-2,3-dihydroxy-3-methylbutanoate + NADP(+) = (2S)-2-acetolactate + NADPH + H(+) [RHEA:22068]
  (2R,3R)-2,3-dihydroxy-3-methylpentanoate + NADP(+) = (S)-2-ethyl-2-hydroxy-3-oxobutanoate + NADPH + H(+) [RHEA:13493]
Step 3 of 4: dihydroxy-acid dehydratase (EC 4.2.1.9). Genes: ilvD (BKL49_11510, A0A1V3JG34)
  (2R)-2,3-dihydroxy-3-methylbutanoate = 3-methyl-2-oxobutanoate + H2O [RHEA:24809]
  (2R,3R)-2,3-dihydroxy-3-methylpentanoate = (S)-3-methyl-2-oxopentanoate + H2O [RHEA:27694]
Step 4 of 4: branched-chain-amino-acid transaminase (EC 2.6.1.42). Genes: BKL49_06160 (A0A1V3JQR3)
  L-isoleucine + 2-oxoglutarate = (S)-3-methyl-2-oxopentanoate + L-glutamate [RHEA:24801]
  L-valine + 2-oxoglutarate = 3-methyl-2-oxobutanoate + L-glutamate [RHEA:24813]
  L-leucine + 2-oxoglutarate = 4-methyl-2-oxopentanoate + L-glutamate [RHEA:18321]
